Organism: Zea mays
Source: MapMan bin assignment (PLAZA 5.0)

Genes assigned to this bin (1):
- LOC100192719 (Small nuclear ribonucleoprotein F)

MapMan bin: RNA processing > pre-mRNA splicing > U6-associated LSm accessory ribonucleoprotein complex > component LSm6
Identifier: 16.2.3.6
Parent bin: RNA processing > pre-mRNA splicing > U6-associated LSm accessory ribonucleoprotein complex
